3',5'-cyclic AMP degradation in Eudyptes sclateri

Class: Purine metabolism. Proteins placed by automatic annotation (unreviewed entries).

Sub-pathway: AMP from 3',5'-cyclic AMP
Step 1 of 1: 3',5'-cyclic-AMP phosphodiesterase (EC 3.1.4.53). Genes: PDE4B (FQV14_0003844, A0A8J4J7F3), PDE4D (FQV14_0005895, A0A8J4J7U9), Pde4d (FQV14_0001353, A0A8J4J7W3)
  3',5'-cyclic AMP + H2O = AMP + H(+) [RHEA:25277]
